Organism: Limnospira maxima CS-328. Proteins placed by automatic annotation (unreviewed entries).

Member: glycerol-3-phosphate dehydrogenase [NAD(P)(+)] (EC 1.1.1.94); glycerol-3-phosphate dehydrogenase (NAD(+)) (EC 1.1.1.8). Genes: gpsA (AmaxDRAFT_2348, B5W0Q4)
  sn-glycerol 3-phosphate + NAD(+) = dihydroxyacetone phosphate + NADH + H(+) [RHEA:11092]
  sn-glycerol 3-phosphate + NADP(+) = dihydroxyacetone phosphate + NADPH + H(+) [RHEA:11096]

Pathway: glycerophospholipid metabolism (membrane lipid metabolism) in Limnospira maxima CS-328.
